Aromatic amino acid biosynthesis in Aminobacter aminovorans KCTC 2477

Genome GCF_001605015.1 (Alphaproteobacteria); 17 of 23 orthologous groups present.

- AroG2, 3-deoxy-D-arabino-heptulosonate 7-phosphate (DAHP) synthase (COG3200; EC 2.5.1.54): AA2016_RS15650 (WP_067961301.1, 457 aa)
- AroB, 3-dehydroquinate synthetase (COG0337; EC 4.2.3.4): AA2016_RS08475 (WP_067957562.1, 370 aa)
- AroQ, 3-dehydroquinate dehydratase (COG0757; EC 4.2.1.10): AA2016_RS16430 (WP_067961561.1, 144 aa)
- AroE, Shikimate 5-dehydrogenase (COG0169; EC 1.1.1.25): AA2016_RS04005 (WP_067955793.1, 279 aa)
- AroK, Shikimate kinase (COG0703; EC 2.7.1.71): AA2016_RS08470 (WP_067957558.1, 207 aa)
- AroA, 5-enolpyruvylshikimate-3-phosphate synthase (COG0128; EC 2.5.1.19): AA2016_RS03370 (WP_067955592.1, 446 aa)
- AroC, Chorismate synthase (COG0082; EC 4.2.3.5): AA2016_RS24215 (WP_067964616.1, 366 aa)
- PheA, Chorismate mutase (COG1605; EC 5.4.99.5): AA2016_RS04200 (WP_067955860.1, 108 aa)
- PheA2, Prephenate dehydratase (COG0077; EC 4.2.1.51): AA2016_RS27360 (WP_067965694.1, 287 aa)
- TyrA, Prephenate dehydrogenase (COG0287; EC 1.3.1.12): AA2016_RS08630 (WP_067957636.1, 311 aa)
- TrpE, Anthranilate/para-aminobenzoate synthases component I (COG0147): AA2016_RS10200 (WP_067958403.1, 384 aa), AA2016_RS11690 (WP_067959215.1, 729 aa)
- PabA, Anthranilate/para-aminobenzoate synthase component II (glutamine amidotransferase) (COG0512): AA2016_RS11690 (WP_067959215.1, 729 aa)
- TrpD, Anthranilate phosphoribosyltransferase glycosyltransferase domain (COG0547; EC 2.4.2.18): AA2016_RS18935 (WP_067962360.1, 336 aa)
- TrpF, Phosphoribosylanthranilate isomerase (COG0135; EC 5.3.1.24): AA2016_RS03770 (WP_067955723.1, 219 aa)
- TrpC, Indole-3-glycerol phosphate synthase (COG0134; EC 4.1.1.48): AA2016_RS18940 (WP_067962361.1, 269 aa)
- TrpA, Tryptophan synthase alpha chain (COG0159; EC 4.2.1.20): AA2016_RS03780 (WP_067955727.1, 280 aa)
- TrpB, Tryptophan synthase beta chain (COG0133; EC 4.2.1.20): AA2016_RS03775 (WP_067955725.1, 416 aa)
Not found in this genome: AroGA (COG2876), AroG1 (COG0722), AroD (COG0710), AroK2 (COG1685), AroH (COG4401), TrpB2 (COG1350)
